A KEGG organism pathway
Organism: Corynebacterium sanguinis (Prokaryotes > Bacteria > Actinomycetota > Corynebacterium)
Derived from the reference map by orthology, which does not show that the pathway is active here.

[Genes]
- E3227_10475: undecaprenyl/decaprenyl-phosphate alpha-N-acetylglucosaminyl 1-phosphate transferase [K02851; EC 2.7.8.33, 2.7.8.35]
- cysE (E3227_05970): serine O-acetyltransferase [K00640; EC 2.3.1.30]

This pathway is Exopolysaccharide biosynthesis - Corynebacterium sanguinis.
KEGG pathway csan00543
Class: Metabolism > Glycan biosynthesis and metabolism
